Organism: Chromochloris zofingiensis
Source: CzofingiensisCyc enzyme list, placed on PMN pathways by enzyme name (computationally predicted pathway/genome database)

Reaction steps:
1. α-D-glucose 6-phosphate <=> β-D-fructofuranose 6-phosphate (EC 5.3.1.9)
   enzyme: glucose-6-phosphate isomerase, encoded by Cz01g30020
2. β-D-fructofuranose 6-phosphate <=> D-mannopyranose 6-phosphate (EC 5.3.1.8)
   enzyme: mannose-6-phosphate isomerase, encoded by Cz04g15230, Cz13g11170
3. D-mannopyranose 6-phosphate => α-D-mannose 1-phosphate (EC 5.4.2.8)
   enzyme: phosphomannomutase, encoded by Cz14g09010, Cz07g25280
4. H+ + α-D-mannose 1-phosphate + GTP => GDP-α-D-mannose + diphosphate (EC 2.7.7.13)
   enzyme: mannose-1-phosphate guanylyltransferase, encoded by Cz12g03250, Cz12g03240, Cz04g10200

Genes (8): Cz01g30020, Cz04g15230, Cz13g11170, Cz14g09010, Cz07g25280, Cz12g03250, Cz12g03240, Cz04g10200

This is the pathway GDP-mannose biosynthesis

Identifier: PWY-5659
Pathway class: GDP-sugar Biosynthesis
Linked pathways: GDP-α-D-mannose -> GDP-L-fucose biosynthesis I (from GDP-D-mannose)
Evidence in the reference record: experimental

Summary (from the reference record of this pathway):
General Information: Most of the carbon fixed by higher plants is used in the the synthesis of the cell wall. In addition, smaller amounts are also incorporated into a variety of glycosylated molecules, such as glycoproteins, proteoglycans and glycolipids. The enzymes involved in the synthesis of these molecules are known as glycosyltransferases, which utilize nucleoside 5'-diphospho-sugars (also known as or NTP-sugars, sugar nucleotides or nucleotide sugars) as donor substrates. Two of the major points of synthesis of NTP-sugars are the synthesis of UDP-D-glucose and GDP-α-D-mannose, from which most other NTP-sugars are derived. GDP-α-D-mannose is synthesized from α-D-mannose 1-phosphate and GTP by a GDP-mannose pyrophosphorylase. GDP-mannose is a precursor for a number of other GDP-sugars including GDP-L-fucose and GDP-β-L-galactose, the latter being involved in ascorbic acid (vitamin C) biosynthesis (see L-ascorbate biosynthesis I (L-galactose pathway)). Furthermore, GDP-mannose is important for the addition of mannose residues to cell wall molecules [PMID 11226227], as well as a precursor of GDP-fucose (see GDP-L-fucose biosynthesis I (from GDP-D-mannose)), which is used to add fucose residues [PMID 10373113, 11226227].
